One subsystem of AGORA2 Actinomyces graevenitzii C83, a genome-scale metabolic model of Actinomyces graevenitzii C83, version 2.01: 51 reactions and 25 genes.

reaction | equation | compartment | EC | gene rule | PMID
Adenylate Kinase | AMP + ATP <-> 2 ADP | cytosol | 2.7.4.3 | 435830.3.1499_17.peg | -
Adentylate Kinase (GTP) | AMP + GTP <-> ADP + GDP | cytosol | 2.7.4.10, 2.7.4.4 | 435830.3.1499_17.peg | -
Adenylate Cyclase | ATP -> 3,5-cyclic AMP(1-) + Diphosphate | cytosol | 4.6.1.1 | (g.26676.CDS.799 or g.26676.CDS.1728) or (g.26676.CDS.799 or g.26676.CDS.1728) | -
Adenosine Kinase | Adenosine + ATP -> ADP + AMP + H+ | cytosol | 2.7.1.20, 2.7.1.74 | g.26676.CDS.714 | -
ADPribose Diphosphatase | ADPribose + H2O -> AMP + 2 H+ + alpha-D-Ribose 5-phosphate | cytosol | 3.6.1.13 | g.26676.CDS.744 | -
Adenylosuccinate Synthase | L-aspartate + GTP + IMP -> N6-(1,2-Dicarboxyethyl)-AMP + GDP + 2 H+ + phosphate | cytosol | 6.3.4.4 | 435830.3.1086.peg | -
3, 5-Bisphosphate Nucleotidase | H2O + adenosine 3,5-bismonophosphate(4-) -> AMP + phosphate | cytosol | 3.1.3.7, 3.1.3.97 | - | -
Cytidylate Kinase (CMP) | ATP + CMP <-> ADP + CDP | cytosol | 2.7.4.14, 2.7.4.25 | - | -
adenylate kinase (CTP) | AMP + CTP <-> ADP + CDP | cytosol | - | 435830.3.1499_17.peg | -
Nucleoside-Diphosphate Kinase (ATP:CDP) | ATP + CDP <-> ADP + CTP | cytosol | 2.7.4.6 | g.26676.CDS.282 | -
dCTP deaminase | CTP + H2O + H+ -> Ammonium + UTP | cytosol | 3.5.4.13 | g.26676.CDS.1253 | -
CTP Synthase (NH3) | ATP + Ammonium + UTP -> ADP + CTP + 2 H+ + phosphate | cytosol | 6.3.4.2 | g.26676.CDS.607 | -
ribonucleoside-triphosphate reductase (CTP) | CTP + Reduced thioredoxin -> dCTP + H2O + Oxidized thioredoxin | cytosol | 1.17.4.2 | g.26676.CDS.1487 | -
adenylate kinase (dCTP) | AMP + dCTP <-> ADP + dCDP | cytosol | - | 435830.3.1499_17.peg | -
Nucleoside-Diphosphate Kinase (ATP:dCDP) | ATP + dCDP <-> ADP + dCTP | cytosol | 2.7.4.6 | g.26676.CDS.282 | -
dCTP deaminase | dCTP + H2O + H+ -> dUTP + Ammonium | cytosol | 3.5.4.13 | g.26676.CDS.1253 | -
adenylate kinase (dUTP) | AMP + dUTP <-> ADP + dUDP | cytosol | - | 435830.3.1499_17.peg | -
Nucleoside-Diphosphate Kinase (ATP:dUDP) | ATP + dUDP <-> ADP + dUTP | cytosol | 2.7.4.6 | g.26676.CDS.282 | -
ATP:dUMP Phosphotransferase | ATP + dUMP <-> ADP + dUDP | cytosol | 3.2.1.18 | g.26676.CDS.2 or g.26676.CDS.71 | -
Nucleoside-Diphosphate Kinase (ATP:UDP) | ATP + UDP <-> ADP + UTP | cytosol | 2.7.4.6 | 435830.3.608_16.peg | -
ribonucleoside-triphosphate reductase (UTP) | Reduced thioredoxin + UTP -> dUTP + H2O + Oxidized thioredoxin | cytosol | 1.17.4.2 | g.26676.CDS.1487 | -
Uridine triphosphate:AMP phosphotransferase | AMP + UTP <-> ADP + UDP | cytosol | 2.7.4.10 | 435830.3.1499_17.peg | -
Ribonucleoside-Diphosphate Reductase (CDP) | CDP + Reduced thioredoxin -> dCDP + H2O + Oxidized thioredoxin | cytosol | 1.17.4.1 | g.26676.CDS.1220 and g.26676.CDS.1153 and g.26676.CDS.1356 | -
Deoxyadenosine Deaminase | 2-deoxyadenosine + H2O + H+ -> Deoxyinosine + Ammonium | cytosol | 3.5.4.4 | g.26676.CDS.1702 | -
Deoxyguanylate Kinase (dGMP:ATP) | ATP + dGMP <-> ADP + dGDP | cytosol | 2.7.4.12, 2.7.4.13, 2.7.4.8 | g.26676.CDS.71 or g.26676.CDS.71 | -
adenylate kinase (dGTP) | AMP + dGTP <-> ADP + dGDP | cytosol | - | 435830.3.1499_17.peg | -
Nucleoside-Diphosphate Kinase (ATP:dGDP) | ATP + dGDP <-> ADP + dGTP | cytosol | 2.7.4.6 | g.26676.CDS.282 | -
Nucleoside triphosphate tripolyhydrolase | dGTP + H2O -> Deoxyguanosine + triphosphate(5-) | cytosol | 3.1.5.1 | g.26676.CDS.509 | -
adenylate kinase (Inorganic triphosphate) | AMP + triphosphate(5-) <-> ADP + Diphosphate | cytosol | 2.7.4.3 | g.26676.CDS.1149 | -
Guanosine ribohydrolase | Guanosine + H2O -> Guanine + D-ribose | cytosol | 3.2.2.1 | g.26676.CDS.1340 | -
IMP Dehydrogenase | H2O + IMP + NAD+ -> H+ + NADH + Xanthosine 5-phosphate | cytosol | 1.1.1.205 | 435830.3.1570_19.peg | -
GMP Synthase | ATP + L-glutamine + H2O + Xanthosine 5-phosphate -> AMP + L-glutamate + GMP + 2 H+ + Diphosphate | cytosol | 6.3.5.2 | 435830.3.1536_17.peg | -
Guanylate Kinase (GMP:ATP) | ATP + GMP <-> ADP + GDP | cytosol | 2.7.4.8 | g.26676.CDS.71 or g.26676.CDS.71 | -
guanylate kinase (GMPdATP) | dATP + GMP <-> dADP + GDP | cytosol | 2.7.4.8 | g.26676.CDS.71 | -
adenylate kinase (dATP) | AMP + dATP <-> ADP + dADP | cytosol | - | 435830.3.1499_17.peg | -
Nucleoside-Diphosphate Kinase (ATP:dADP) | ATP + dADP <-> ADP + dATP | cytosol | 2.7.4.6 | g.26676.CDS.282 | -
ATP:AMP Phosphotransferase Ec:2.7.4.11 | ATP + dAMP(2-) <-> ADP + dADP | cytosol | 2.7.4.11 | g.26676.CDS.1149 | -
Inosine hydrolase | H2O + Inosine -> Hypoxanthine + D-ribose | cytosol | 3.2.2.8 | g.26676.CDS.1340 | -
Nucleoside-Diphosphate Kinase (ATP:GDP) | ATP + GDP <-> ADP + GTP | cytosol | 2.7.4.6 | g.26676.CDS.282 | -
Nucleoside-Diphosphate Kinase (ATP:IDP) | ATP + IDP(3-) <-> ADP + ITP(3-) | cytosol | 2.7.4.6 | g.26676.CDS.282 | -
Ribonucleoside-Diphosphate Reductase (ADP) | ADP + Reduced thioredoxin -> dADP + H2O + Oxidized thioredoxin | cytosol | 1.17.4.1 | g.26676.CDS.1356 and g.26676.CDS.1153 and g.26676.CDS.1220 | -
Ribonucleoside-Diphosphate Reductase (GDP) | GDP + Reduced thioredoxin -> dGDP + H2O + Oxidized thioredoxin | cytosol | 1.17.4.1 | g.26676.CDS.1356 and g.26676.CDS.1153 and g.26676.CDS.1220 | -
Ribonucleoside-Diphosphate Reductase (UDP) | Reduced thioredoxin + UDP -> dUDP + H2O + Oxidized thioredoxin | cytosol | 1.17.4.1 | g.26676.CDS.1356 and g.26676.CDS.1220 and g.26676.CDS.1153 | -
ribonucleoside-triphosphate reductase (ATP) | ATP + Reduced thioredoxin -> dATP + H2O + Oxidized thioredoxin | cytosol | 1.17.4.2 | g.26676.CDS.1487 | -
ribonucleoside-triphosphate reductase (GTP) | GTP + Reduced thioredoxin -> dGTP + H2O + Oxidized thioredoxin | cytosol | 1.17.4.2 | g.26676.CDS.1487 | -
Thymidylate Synthase | dUMP + 5,10-Methylenetetrahydrofolate -> 7,8-Dihydrofolate + dTMP | cytosol | 2.1.1.45 | 435830.3.1671_20.peg | -
DTMP Kinase | ATP + dTMP -> ADP + dTDP | cytosol | 2.7.4.12, 2.7.4.13, 2.7.4.9 | g.26676.CDS.1115 | -
adenylate kinase (dTTP) | AMP + dTTP <-> ADP + dTDP | cytosol | - | 435830.3.1499_17.peg | -
Nucleoside-Diphosphate Kinase (ATP:dTDP) | ATP + dTDP <-> ADP + dTTP | cytosol | 2.7.4.6 | g.26676.CDS.282 | -
UMP Kinase | ATP + UMP <-> ADP + UDP | cytosol | 2.7.4.14, 2.7.4.22, 2.7.4.4 | 435830.3.peg.206 | -
Xanthosine hydrolase | H2O + xanthosine -> D-ribose + Xanthine | cytosol | 3.2.2.8 | g.26676.CDS.1340 | -

Genes: 435830.3.1499_17.peg, g.26676.CDS.1149, g.26676.CDS.799, g.26676.CDS.1728, g.26676.CDS.714, g.26676.CDS.744, 435830.3.1086.peg, g.26676.CDS.607, g.26676.CDS.1702, g.26676.CDS.1253, g.26676.CDS.71, g.26676.CDS.1115, 435830.3.1536_17.peg, g.26676.CDS.1340, 435830.3.1570_19.peg, g.26676.CDS.282, 435830.3.608_16.peg, g.26676.CDS.509, g.26676.CDS.1356, g.26676.CDS.1153, g.26676.CDS.1220, g.26676.CDS.1487, 435830.3.1671_20.peg, 435830.3.peg.206, g.26676.CDS.2

Subsystem: Nucleotide interconversion